A KEGG organism pathway
Organism: Xanthomonas arboricola (Prokaryotes > Bacteria > other Gammaproteobacteria > Xanthomonas)
Genes are placed on KEGG's reference pathway by orthology. The organism may not use every step.

Reactions
  1D-myo-Inositol 3-phosphate => myo-Inositol. 1D-myo-Inositol 3-phosphate + H2O <=> myo-Inositol + Orthophosphate (R01187, EC 3.1.3.25). Catalysed by myo-inositol-1(or 4)-monophosphatase: XB05_06965.
  1-Phosphatidyl-D-myo-inositol => Inositol 1-phosphate. 1-Phosphatidyl-D-myo-inositol + H2O <=> Inositol 1-phosphate + 1,2-Diacyl-sn-glycerol (R03332, EC 3.1.4.3). Catalysed by phospholipase C: XB05_10510, XB05_21955.
  Inositol 1-phosphate => myo-Inositol. Inositol 1-phosphate + H2O <=> myo-Inositol + Orthophosphate (R01185, EC 3.1.3.25). Catalysed by myo-inositol-1(or 4)-monophosphatase: XB05_06965.
  3-Oxopropanoate => Acetyl-CoA. 3-Oxopropanoate + CoA + NAD+ <=> Acetyl-CoA + CO2 + NADH + H+ (R00705, EC 1.2.1.18, 1.2.1.27). Catalysed by malonate-semialdehyde dehydrogenase (acetylating) / methylmalonate-semialdehyde dehydrogenase: XB05_01495.
  3-Oxopropanoate => Acetyl-CoA. 3-Oxopropanoate + CoA + NADP+ <=> Acetyl-CoA + CO2 + NADPH + H+ (R00706, EC 1.2.1.18). Catalysed by malonate-semialdehyde dehydrogenase (acetylating) / methylmalonate-semialdehyde dehydrogenase: XB05_01495.
  Glycerone phosphate => D-Glyceraldehyde 3-phosphate. D-Glyceraldehyde 3-phosphate <=> Glycerone phosphate (R01015, EC 5.3.1.1). Catalysed by triosephosphate isomerase (TIM): XB05_08220.
  myo-Inositol 4-phosphate => myo-Inositol. myo-Inositol 4-phosphate + H2O <=> myo-Inositol + Orthophosphate (R01186, EC 3.1.3.25). Catalysed by myo-inositol-1(or 4)-monophosphatase: XB05_06965.
  Phytic acid => D-myo-Inositol 1,2,4,5,6-pentakisphosphate. Phytic acid + H2O <=> D-myo-Inositol 1,2,4,5,6-pentakisphosphate + Orthophosphate (R03371, EC 3.1.3.8). Catalysed by 3-phytase: XB05_07500.
  Phytic acid => Inositol 1,2,3,5,6-pentakisphosphate. Phytic acid + H2O <=> Inositol 1,2,3,5,6-pentakisphosphate + Orthophosphate (R03372, EC 3.1.3.26). Catalysed by 4-phytase / acid phosphatase: XB05_00730, XB05_20985.

Name of this pathway: Inositol phosphate metabolism - Xanthomonas arboricola
KEGG pathway xar00562
Class: Metabolism > Carbohydrate metabolism
